UMP biosynthesis via de novo pathway in Sphingomonas changbaiensis NBRC 104936

Class: Pyrimidine metabolism. Proteins placed by automatic annotation (unreviewed entries).

Sub-pathway: (S)-dihydroorotate from bicarbonate
Step 1 of 3: carbamoyl-phosphate synthase (glutamine-hydrolyzing) (EC 6.3.5.5); glutaminase (EC 3.5.1.2). Genes: carA (SCH01S_17_00010, A0A0E9MLH9)
  hydrogencarbonate + L-glutamine + 2 ATP + H2O = carbamoyl phosphate + L-glutamate + 2 ADP + phosphate + 2 H(+) [RHEA:18633]
  L-glutamine + H2O = L-glutamate + NH4(+) [RHEA:15889]
Step 1 of 3: carbamoyl-phosphate synthase (glutamine-hydrolyzing) (EC 6.3.5.5); carbamoyl-phosphate synthase (ammonia) (EC 6.3.4.16). Genes: carB (SCH01S_16_01640, A0A0E9MND7)
  hydrogencarbonate + L-glutamine + 2 ATP + H2O = carbamoyl phosphate + L-glutamate + 2 ADP + phosphate + 2 H(+) [RHEA:18633]
  hydrogencarbonate + NH4(+) + 2 ATP = carbamoyl phosphate + 2 ADP + phosphate + 2 H(+) [RHEA:18029]
Step 2 of 3: aspartate carbamoyltransferase (EC 2.1.3.2). Genes: pyrB (SCH01S_51_01340, A0A0E9MTN6)
  carbamoyl phosphate + L-aspartate = N-carbamoyl-L-aspartate + phosphate + H(+) [RHEA:20013]
Step 3 of 3: dihydroorotase (EC 3.5.2.3). Genes: pyrC (SCH01S_29_00230, A0A0E9MQC4)
  (S)-dihydroorotate + H2O = N-carbamoyl-L-aspartate + H(+) [RHEA:24296]

Sub-pathway: orotate from (S)-dihydroorotate (quinone route)
Step 1 of 1: dihydroorotate dehydrogenase (quinone) (EC 1.3.5.2). Genes: pyrD (SCH01S_42_00840, A0A0E9MRI4)
  (S)-dihydroorotate + a quinone = orotate + a quinol [RHEA:30187]

Sub-pathway: UMP from orotate
Step 1 of 2: orotate phosphoribosyltransferase (EC 2.4.2.10). Genes: pyrE (SCH01S_41_00020, A0A0E9MS57)
  orotidine 5'-phosphate + diphosphate = orotate + 5-phospho-alpha-D-ribose 1-diphosphate [RHEA:10380]
Step 2 of 2: orotidine-5'-phosphate decarboxylase (EC 4.1.1.23). Genes: pyrF (SCH01S_16_00520, A0A0E9MLY1)
  orotidine 5'-phosphate + H(+) = UMP + CO2 [RHEA:11596]
